UDP-D-glucuronate biosynthesis (from myo-inositol)

Organism: Chlamydomonas reinhardtii
Source: Plant Reactome R-CRE-1119431

Inferred computationally, by protein orthology, from the curated rice pathway; names of forms and residue numbers follow that pathway's proteins.

Part of: Carbohydrate metabolism

Steps in order:

Reaction 1: Glucuronokinase
GlcA + ATP → alpha-D-glucuronate 1-phosphate + ADP
Location: cytosol
Catalysed by: CHLRE_02g107600v5, glucuronokinase activity (EC 2.7.1.43)
Where:
  GlcA = D-glucuronate
  alpha-D-glucuronate 1-phosphate = D-glucuronate 1-phosphate
Leads to: step 2

Reaction 2: Glucuronate-1-phosphate uridylyltransferase
alpha-D-glucuronate 1-phosphate + UTP → UDP-GlcA + PPi
Location: cytosol
Catalysed by: CHLRE_14g621751v5, glucuronate-1-phosphate uridylyltransferase activity (EC 2.7.7.44)
Where:
  UDP-GlcA = UDP-alpha-D-glucuronate(3-)

Members (2): CHLRE_02g107600v5, CHLRE_14g621751v5